A KEGG organism pathway
Organism: Rhodovastum atsumiense (Prokaryotes > Bacteria > Alphaproteobacteria > Rhodovastum)
Derived from the reference map by orthology, which does not show that the pathway is active here.

[Genes]
mutS (RHOA_1555): DNA mismatch repair protein MutS [K03555]
mutL (RHOA_2584): DNA mismatch repair protein MutL [K03572]
uvrD (RHOA_0906): putative DNA helicase II homolog [K03657; EC 5.6.2.4]
xseA (RHOA_2575): Exodeoxyribonuclease 7 large subunit [K03601; EC 3.1.11.6]
RHOA_1663: Exodeoxyribonuclease VII small subunit [K03602; EC 3.1.11.6]
recJ (RHOA_1056): Single-stranded-DNA-specific exonuclease RecJ [K07462; EC 3.1.-.-]
ssb (RHOA_5779): ssDNA-binding protein [K03111]
dnaE (RHOA_6011): DNA polymerase III subunit alpha [K02337; EC 2.7.7.7]
dnaN (RHOA_1910): Beta sliding clamp [K02338; EC 2.7.7.7]
RHOA_1724: DNA polymerase III subunits gamma and tau [K02343; EC 2.7.7.7]
RHOA_2280: DNA polymerase III delta subunit [K02340; EC 2.7.7.7]
RHOA_5561: DNA polymerase III subunit delta [K02341; EC 2.7.7.7]
dnaQ (RHOA_1993): DNA polymerase III subunit epsilon [K02342; EC 2.7.7.7]
RHOA_4895: DNA polymerase III epsilon subunit [K02342; EC 2.7.7.7]
RHOA_5370: DNA polymerase III chi subunit [K02339; EC 2.7.7.7]
ligA (RHOA_0901): DNA ligase [K01972; EC 6.5.1.2]

This pathway is Mismatch repair - Rhodovastum atsumiense.
KEGG pathway rap03430
Class: Genetic Information Processing > Replication and repair
